PHAs Metabolism in Mitsuaria chitosanitabida NBRC 102408
Subsystem of EMBL GEMs Mitsuaria chitosanitabida NBRC 102408, a genome-scale metabolic model of Mitsuaria chitosanitabida NBRC 102408. It holds 24 reactions and 2 genes.
The model file names no subsystems; reactions are grouped by the subsystem or pathway that their identifiers have in BiGG, VMH, KEGG or MetaCyc, so a group may be only a fragment of its pathway.

reaction | equation | compartment | EC | gene rule | PMID
3 Hydroxyacyl ACPCoA Transacylase | (R)-3-Hydroxydecanoyl-[acyl-carrier protein] + CoA <-> Acyl carrier protein + (R)-Hydroxydecanoyl-CoA | cytosol | - | - | -
3 Hydroxyacyl ACPCoA Transacylase | (R)-3-Hydroxydodecanoyl-[acyl-carrier protein] + CoA <-> Acyl carrier protein + (R)-3-Hydroxydodecanoyl-CoA | cytosol | - | - | -
3 Hydroxyacyl ACPCoA Transacylase | (R)-3-Hydroxytetradecanoyl-[acyl-carrier protein] + CoA <-> Acyl carrier protein + (R)-3-hydroxytetradecanoyl-coa | cytosol | - | - | -
3 Hydroxyacyl ACPCoA Transacylase | (R)-3-Hydroxyhexanoyl-[acyl-carrier protein] + CoA <-> Acyl carrier protein + (R)-Hydroxyhexanoyl-CoA | cytosol | - | - | -
3 Hydroxyacyl ACPCoA Transacylase | (R)-3-Hydroxyoctanoyl-[acyl-carrier protein] + CoA <-> Acyl carrier protein + (R)-Hydroxyoctanoyl-CoA | cytosol | - | - | -
PHAPC80 | (R)-Hydroxyoctanoyl-CoA + Medium-chain length Polyhydroxyalkanoate growing. -> CoA + C8:0-Medium-chain length Polyhydroxyalkanoate. | cytosol | - | WP_067062142.1 | -
DPHAPC80 | CoA + C8:0-Medium-chain length Polyhydroxyalkanoate. -> (R)-Hydroxyoctanoyl-CoA + Medium-chain length Polyhydroxyalkanoate growing. | cytosol | - | - | -
3R  3 Hydroxyacyl CoANADP oxidoreductase | 3-Oxooctanoyl-CoA + H+ + NADPH <-> NADP+ + (R)-Hydroxyoctanoyl-CoA | cytosol | 1.1.1.36 | WP_067065740.1 | -
PHAPC100 | (R)-Hydroxydecanoyl-CoA + Medium-chain length Polyhydroxyalkanoate growing. -> CoA + C10:0-Medium-chain length Polyhydroxyalkanoate. | cytosol | - | WP_067062142.1 | -
DPHAPC100 | CoA + C10:0-Medium-chain length Polyhydroxyalkanoate. -> (R)-Hydroxydecanoyl-CoA + Medium-chain length Polyhydroxyalkanoate growing. | cytosol | - | - | -
3R  3 Hydroxyacyl CoANADP oxidoreductase | 3-Oxodecanoyl-CoA + H+ + NADPH <-> NADP+ + (R)-Hydroxydecanoyl-CoA | cytosol | 1.1.1.36 | WP_067065740.1 | -
PHAPC120 | (R)-3-Hydroxydodecanoyl-CoA + Medium-chain length Polyhydroxyalkanoate growing. -> CoA + C12:0-Medium-chain length Polyhydroxyalkanoate. | cytosol | - | WP_067062142.1 | -
DPHAPC120 | CoA + C12:0-Medium-chain length Polyhydroxyalkanoate. -> (R)-3-Hydroxydodecanoyl-CoA + Medium-chain length Polyhydroxyalkanoate growing. | cytosol | - | - | -
R  Hydroxyacyl CoANADP oxidoreductase | 3-Oxododecanoyl-CoA + H+ + NADPH <-> NADP+ + (R)-3-Hydroxydodecanoyl-CoA | cytosol | - | WP_067065740.1 | -
PHAPC121 | (R)-Hydroxydodecanoyl-5-en-CoA + Medium-chain length Polyhydroxyalkanoate growing. -> CoA + C12:1-Medium-chain length Polyhydroxyalkanoate. | cytosol | - | WP_067062142.1 | -
DPHAPC121 | CoA + C12:1-Medium-chain length Polyhydroxyalkanoate. -> (R)-Hydroxydodecanoyl-5-en-CoA + Medium-chain length Polyhydroxyalkanoate growing. | cytosol | - | - | -
PHAPC140 | (R)-3-hydroxytetradecanoyl-coa + Medium-chain length Polyhydroxyalkanoate growing. -> CoA + C14:0-Medium-chain length Polyhydroxyalkanoate. | cytosol | - | WP_067062142.1 | -
DPHAPC140 | CoA + C14:0-Medium-chain length Polyhydroxyalkanoate. -> (R)-3-hydroxytetradecanoyl-coa + Medium-chain length Polyhydroxyalkanoate growing. | cytosol | - | - | -
3R  3 Hydroxyacyl CoANADP oxidoreductase | 3-Oxotetradecanoyl-CoA + H+ + NADPH <-> NADP+ + (R)-3-hydroxytetradecanoyl-coa | cytosol | 1.1.1.36 | WP_067065740.1 | -
PHAPC141 | (R)-3-hydroxy-cis-myristol-7-eoyl-CoA + Medium-chain length Polyhydroxyalkanoate growing. -> CoA + C14:1-Medium-chain length Polyhydroxyalkanoate. | cytosol | - | WP_067062142.1 | -
DPHAPC141 | CoA + C14:1-Medium-chain length Polyhydroxyalkanoate. -> (R)-3-hydroxy-cis-myristol-7-eoyl-CoA + Medium-chain length Polyhydroxyalkanoate growing. | cytosol | - | - | -
PHAPC60 | (R)-Hydroxyhexanoyl-CoA + Medium-chain length Polyhydroxyalkanoate growing. -> CoA + C6:0-Medium-chain length Polyhydroxyalkanoate | cytosol | - | WP_067062142.1 | -
DPHAPC60 | CoA + C6:0-Medium-chain length Polyhydroxyalkanoate -> (R)-Hydroxyhexanoyl-CoA + Medium-chain length Polyhydroxyalkanoate growing. | cytosol | - | - | -
3R  3 Hydroxyacyl CoANADP oxidoreductase | 3-Oxohexanoyl-CoA + H+ + NADPH <-> NADP+ + (R)-Hydroxyhexanoyl-CoA | cytosol | 1.1.1.36 | WP_067065740.1 | -

Genes: WP_067062142.1, WP_067065740.1